(R)-pantothenate biosynthesis in Dokdonella fugitiva

Class: Cofactor biosynthesis. Proteins placed by automatic annotation (unreviewed entries).

Sub-pathway: (R)-pantoate from 3-methyl-2-oxobutanoate
Step 1 of 2: 3-methyl-2-oxobutanoate hydroxymethyltransferase (EC 2.1.2.11). Genes: panB (EV148_102251, A0A4R2IE71), panB (FHW12_002253, A0A839F2E1)
  (6R)-5,10-methylene-5,6,7,8-tetrahydrofolate + 3-methyl-2-oxobutanoate + H2O = 2-dehydropantoate + (6S)-5,6,7,8-tetrahydrofolate [RHEA:11824]
Step 2 of 2: 2-dehydropantoate 2-reductase (EC 1.1.1.169). Genes: EV148_11530 (A0A4R2HUU2)
  (R)-pantoate + NADP(+) = 2-dehydropantoate + NADPH + H(+) [RHEA:16233]

Sub-pathway: beta-alanine from L-aspartate
Step 1 of 1: aspartate 1-decarboxylase (EC 4.1.1.11). Genes: panD (EV148_102249, A0A4R2ICN1)
  L-aspartate + H(+) = beta-alanine + CO2 [RHEA:19497]

Sub-pathway: (R)-pantothenate from (R)-pantoate and beta-alanine
Step 1 of 1: pantoate--beta-alanine ligase (AMP-forming) (EC 6.3.2.1). Genes: panC (EV148_102250, A0A4R2ICB7), panC (FHW12_002252, A0A839F3B8)
  (R)-pantoate + beta-alanine + ATP = (R)-pantothenate + AMP + diphosphate + H(+) [RHEA:10912]

Not placed at a step:
Other members. Genes: panD (FHW12_002251, A0A839EU45)
